Regulon: SapurV1A.0089s0520 targets
Species: Salix purpurea
Database: PlantRegMap
Method: promoter scan with the factor's binding motif, no further support

Genes with the motif in their promoter (443):
SapurV1A.0001s0790, SapurV1A.0001s1030, SapurV1A.0001s1050, SapurV1A.0001s1530, SapurV1A.0001s2130, SapurV1A.0001s2480, SapurV1A.0001s2550, SapurV1A.0001s2580, SapurV1A.0002s0030, SapurV1A.0002s0520, SapurV1A.0002s1020, SapurV1A.0003s0220, SapurV1A.0004s0840, SapurV1A.0005s1080, SapurV1A.0006s0490, SapurV1A.0007s1230, SapurV1A.0008s0960, SapurV1A.0010s0050, SapurV1A.0010s0530, SapurV1A.0010s1200, SapurV1A.0012s1030, SapurV1A.0015s0730, SapurV1A.0016s0710, SapurV1A.0016s0940, SapurV1A.0019s0500,
SapurV1A.0019s0710, SapurV1A.0020s0040, SapurV1A.0021s0050, SapurV1A.0022s0040, SapurV1A.0022s0130, SapurV1A.0023s0920, SapurV1A.0024s0050, SapurV1A.0026s0070, SapurV1A.0027s0510, SapurV1A.0027s0540, SapurV1A.0027s0650, SapurV1A.0027s0810, SapurV1A.0029s0650, SapurV1A.0030s0030, SapurV1A.0030s0180, SapurV1A.0032s0390, SapurV1A.0032s0480, SapurV1A.0032s0540, SapurV1A.0032s0630, SapurV1A.0033s0030, SapurV1A.0033s0700, SapurV1A.0034s0600, SapurV1A.0035s0780, SapurV1A.0036s0610, SapurV1A.0037s0380,
SapurV1A.0037s0700, SapurV1A.0039s0680, SapurV1A.0040s0210, SapurV1A.0041s0050, SapurV1A.0041s0530, SapurV1A.0043s0710, SapurV1A.0045s0370, SapurV1A.0046s0130, SapurV1A.0049s0230, SapurV1A.0049s0240, SapurV1A.0049s0400, SapurV1A.0050s0130, SapurV1A.0050s0370, SapurV1A.0051s0270, SapurV1A.0053s0030, SapurV1A.0054s0420, SapurV1A.0055s0370, SapurV1A.0058s0220, SapurV1A.0059s0100, SapurV1A.0060s0130, SapurV1A.0062s0130, SapurV1A.0062s0350, SapurV1A.0063s0470, SapurV1A.0063s0510, SapurV1A.0063s0550,
SapurV1A.0064s0040, SapurV1A.0064s0410, SapurV1A.0066s0110, SapurV1A.0067s0140, SapurV1A.0067s0360, SapurV1A.0069s0340, SapurV1A.0069s0400, SapurV1A.0070s0240, SapurV1A.0070s0260, SapurV1A.0070s0270, SapurV1A.0070s0390, SapurV1A.0070s0500, SapurV1A.0071s0050, SapurV1A.0072s0380, SapurV1A.0073s0340, SapurV1A.0076s0550, SapurV1A.0078s0010, SapurV1A.0079s0080, SapurV1A.0082s0340, SapurV1A.0083s0060, SapurV1A.0083s0470, SapurV1A.0085s0290, SapurV1A.0086s0070, SapurV1A.0086s0290, SapurV1A.0087s0070,
SapurV1A.0089s0170, SapurV1A.0089s0520, SapurV1A.0092s0010, SapurV1A.0095s0440, SapurV1A.0095s0660, SapurV1A.0096s0450, SapurV1A.0101s0060, SapurV1A.0104s0400, SapurV1A.0105s0220, SapurV1A.0106s0170, SapurV1A.0108s0360, SapurV1A.0112s0160, SapurV1A.0117s0080, SapurV1A.0117s0110, SapurV1A.0119s0160, SapurV1A.0119s0170, SapurV1A.0120s0120, SapurV1A.0121s0050, SapurV1A.0126s0060, SapurV1A.0126s0090, SapurV1A.0127s0070, SapurV1A.0128s0070, SapurV1A.0128s0290, SapurV1A.0128s0310, SapurV1A.0128s0370,
SapurV1A.0129s0290, SapurV1A.0129s0390, SapurV1A.0129s0410, SapurV1A.0130s0090, SapurV1A.0132s0230, SapurV1A.0135s0140, SapurV1A.0137s0160, SapurV1A.0139s0030, SapurV1A.0139s0180, SapurV1A.0151s0260, SapurV1A.0158s0250, SapurV1A.0158s0320, SapurV1A.0159s0370, SapurV1A.0159s0400, SapurV1A.0161s0070, SapurV1A.0162s0150, SapurV1A.0163s0240, SapurV1A.0166s0100, SapurV1A.0166s0420, SapurV1A.0168s0190, SapurV1A.0177s0080, SapurV1A.0177s0260, SapurV1A.0182s0110, SapurV1A.0188s0310, SapurV1A.0188s0470,
SapurV1A.0191s0360, SapurV1A.0192s0370, SapurV1A.0195s0080, SapurV1A.0195s0250, SapurV1A.0202s0030, SapurV1A.0202s0390, SapurV1A.0205s0180, SapurV1A.0205s0200, SapurV1A.0207s0070, SapurV1A.0208s0200, SapurV1A.0209s0190, SapurV1A.0212s0040, SapurV1A.0212s0060, SapurV1A.0215s0320, SapurV1A.0216s0310, SapurV1A.0217s0160, SapurV1A.0218s0060, SapurV1A.0218s0260, SapurV1A.0218s0420, SapurV1A.0219s0440, SapurV1A.0220s0280, SapurV1A.0220s0430, SapurV1A.0225s0230, SapurV1A.0227s0230, SapurV1A.0228s0080,
SapurV1A.0229s0320, SapurV1A.0230s0160, SapurV1A.0231s0350, SapurV1A.0233s0130, SapurV1A.0236s0020, SapurV1A.0239s0240, SapurV1A.0239s0250, SapurV1A.0248s0150, SapurV1A.0251s0070, SapurV1A.0251s0220, SapurV1A.0252s0180, SapurV1A.0260s0200, SapurV1A.0260s0290, SapurV1A.0262s0140, SapurV1A.0264s0330, SapurV1A.0266s0200, SapurV1A.0269s0300, SapurV1A.0270s0140, SapurV1A.0271s0050, SapurV1A.0273s0130, SapurV1A.0277s0230, SapurV1A.0277s0240, SapurV1A.0278s0010, SapurV1A.0278s0230, SapurV1A.0281s0370,
SapurV1A.0282s0020, SapurV1A.0283s0100, SapurV1A.0285s0170, SapurV1A.0288s0230, SapurV1A.0289s0330, SapurV1A.0290s0110, SapurV1A.0292s0130, SapurV1A.0292s0140, SapurV1A.0293s0020, SapurV1A.0303s0070, SapurV1A.0306s0070, SapurV1A.0309s0180, SapurV1A.0312s0160, SapurV1A.0314s0320, SapurV1A.0320s0110, SapurV1A.0322s0090, SapurV1A.0322s0190, SapurV1A.0328s0060, SapurV1A.0330s0080, SapurV1A.0330s0180, SapurV1A.0333s0180, SapurV1A.0333s0230, SapurV1A.0335s0050, SapurV1A.0339s0190, SapurV1A.0340s0120,
SapurV1A.0342s0080, SapurV1A.0349s0120, SapurV1A.0353s0240, SapurV1A.0357s0060, SapurV1A.0362s0370, SapurV1A.0365s0040, SapurV1A.0380s0060, SapurV1A.0382s0020, SapurV1A.0390s0280, SapurV1A.0394s0300, SapurV1A.0395s0230, SapurV1A.0404s0080, SapurV1A.0415s0190, SapurV1A.0418s0120, SapurV1A.0418s0250, SapurV1A.0428s0130, SapurV1A.0434s0050, SapurV1A.0451s0230, SapurV1A.0456s0150, SapurV1A.0456s0190, SapurV1A.0458s0020, SapurV1A.0459s0120, SapurV1A.0463s0050, SapurV1A.0480s0020, SapurV1A.0481s0090,
SapurV1A.0486s0250, SapurV1A.0491s0110, SapurV1A.0493s0070, SapurV1A.0493s0080, SapurV1A.0507s0060, SapurV1A.0510s0060, SapurV1A.0512s0100, SapurV1A.0514s0270, SapurV1A.0518s0050, SapurV1A.0518s0110, SapurV1A.0518s0130, SapurV1A.0519s0090, SapurV1A.0519s0100, SapurV1A.0524s0100, SapurV1A.0527s0230, SapurV1A.0539s0230, SapurV1A.0550s0130, SapurV1A.0554s0200, SapurV1A.0556s0060, SapurV1A.0557s0280, SapurV1A.0561s0060, SapurV1A.0569s0140, SapurV1A.0570s0060, SapurV1A.0574s0120, SapurV1A.0584s0040,
SapurV1A.0587s0090, SapurV1A.0587s0200, SapurV1A.0588s0160, SapurV1A.0608s0150, SapurV1A.0609s0160, SapurV1A.0614s0110, SapurV1A.0614s0200, SapurV1A.0617s0040, SapurV1A.0619s0080, SapurV1A.0621s0110, SapurV1A.0627s0090, SapurV1A.0633s0220, SapurV1A.0633s0240, SapurV1A.0640s0120, SapurV1A.0643s0040, SapurV1A.0650s0130, SapurV1A.0650s0170, SapurV1A.0662s0040, SapurV1A.0662s0140, SapurV1A.0693s0170, SapurV1A.0697s0130, SapurV1A.0700s0090, SapurV1A.0711s0080, SapurV1A.0716s0010, SapurV1A.0722s0060,
SapurV1A.0725s0030, SapurV1A.0726s0130, SapurV1A.0729s0060, SapurV1A.0754s0050, SapurV1A.0754s0180, SapurV1A.0765s0040, SapurV1A.0765s0060, SapurV1A.0767s0120, SapurV1A.0772s0030, SapurV1A.0788s0160, SapurV1A.0789s0060, SapurV1A.0796s0110, SapurV1A.0820s0060, SapurV1A.0823s0190, SapurV1A.0826s0020, SapurV1A.0829s0160, SapurV1A.0842s0050, SapurV1A.0843s0050, SapurV1A.0867s0050, SapurV1A.0878s0110, SapurV1A.0896s0120, SapurV1A.0898s0010, SapurV1A.0909s0100, SapurV1A.0909s0120, SapurV1A.0923s0030,
SapurV1A.0924s0160, SapurV1A.0925s0010, SapurV1A.0929s0030, SapurV1A.0937s0160, SapurV1A.0946s0040, SapurV1A.0962s0110, SapurV1A.0964s0040, SapurV1A.0966s0050, SapurV1A.0969s0040, SapurV1A.0981s0150, SapurV1A.0988s0090, SapurV1A.1000s0130, SapurV1A.1001s0050, SapurV1A.1020s0040, SapurV1A.1034s0090, SapurV1A.1036s0020, SapurV1A.1043s0060, SapurV1A.1043s0110, SapurV1A.1047s0020, SapurV1A.1066s0020, SapurV1A.1070s0180, SapurV1A.1072s0110, SapurV1A.1087s0080, SapurV1A.1105s0140, SapurV1A.1108s0020,
SapurV1A.1126s0060, SapurV1A.1150s0130, SapurV1A.1157s0010, SapurV1A.1159s0010, SapurV1A.1169s0040, SapurV1A.1183s0100, SapurV1A.1188s0110, SapurV1A.1209s0040, SapurV1A.1219s0040, SapurV1A.1222s0010, SapurV1A.1224s0050, SapurV1A.1226s0010, SapurV1A.1241s0060, SapurV1A.1259s0030, SapurV1A.1276s0070, SapurV1A.1285s0070, SapurV1A.1301s0080, SapurV1A.1356s0100, SapurV1A.1356s0150, SapurV1A.1357s0120, SapurV1A.1360s0120, SapurV1A.1361s0030, SapurV1A.1377s0070, SapurV1A.1388s0020, SapurV1A.1388s0040,
SapurV1A.1402s0030, SapurV1A.1452s0030, SapurV1A.1461s0020, SapurV1A.1470s0010, SapurV1A.1475s0030, SapurV1A.1494s0060, SapurV1A.1542s0040, SapurV1A.1546s0030, SapurV1A.1553s0020, SapurV1A.1554s0010, SapurV1A.1568s0080, SapurV1A.1580s0020, SapurV1A.1600s0020, SapurV1A.1614s0020, SapurV1A.1633s0020, SapurV1A.1634s0040, SapurV1A.1638s0100, SapurV1A.1648s0010, SapurV1A.1674s0040, SapurV1A.1686s0100, SapurV1A.1798s0010, SapurV1A.1798s0040, SapurV1A.1817s0050, SapurV1A.1846s0020, SapurV1A.1847s0050,
SapurV1A.1860s0010, SapurV1A.1886s0010, SapurV1A.1916s0010, SapurV1A.1942s0020, SapurV1A.1951s0050, SapurV1A.1952s0020, SapurV1A.2016s0030, SapurV1A.2062s0010, SapurV1A.2062s0020, SapurV1A.2062s0050, SapurV1A.2256s0040, SapurV1A.2423s0010, SapurV1A.2464s0010, SapurV1A.2521s0010, SapurV1A.2664s0030, SapurV1A.2699s0020, SapurV1A.2735s0030, SapurV1A.2749s0010, SapurV1A.2877s0020, SapurV1A.2947s0010, SapurV1A.2992s0010, SapurV1A.3143s0010, SapurV1A.3188s0010, SapurV1A.3228s0040, SapurV1A.3319s0010,
SapurV1A.3418s0010, SapurV1A.3450s0010, SapurV1A.3467s0010, SapurV1A.3473s0010, SapurV1A.3635s0010, SapurV1A.3870s0020, SapurV1A.3887s0010, SapurV1A.3962s0020, SapurV1A.4045s0010, SapurV1A.4217s0010, SapurV1A.4315s0010, SapurV1A.4499s0010, SapurV1A.4499s0020, SapurV1A.5312s0010, SapurV1A.5411s0010, SapurV1A.5628s0010, SapurV1A.8576s0010, SapurV1A.8808s0010
